A KEGG organism pathway
Organism: Odoribacter splanchnicus (Prokaryotes > Bacteria > Bacteroidota > Odoribacter)
Genes are placed on KEGG's reference pathway by orthology. The organism may not use every step.

Reaction sequence 1
Step 1: Acetyl-CoA <=> Acetyl phosphate. Acetyl-CoA + Orthophosphate <=> CoA + Acetyl phosphate (R00230, EC 2.3.1.8). Catalysed by phosphate acetyltransferase: Odosp_0669.
Step 2: Acetyl phosphate <=> Acetate. ATP + Acetate <=> ADP + Acetyl phosphate (R00315, EC 2.7.2.1). Catalysed by acetate kinase: Odosp_0668.

Reaction sequence 2 (genes listed for only part of it)
Step 1: Acetyl-CoA => Pyruvate. 2 Reduced ferredoxin + Acetyl-CoA + CO2 + 2 H+ <=> 2 Oxidized ferredoxin + Pyruvate + CoA (R01196, EC 1.2.7.1, 1.2.7.11). Catalysed by 2-oxoglutarate/2-oxoacid ferredoxin oxidoreductase subunit alpha: Odosp_2299, Odosp_3201; 2-oxoglutarate/2-oxoacid ferredoxin oxidoreductase subunit beta: Odosp_2298, Odosp_3200; pyruvate-ferredoxin/flavodoxin oxidoreductase: Odosp_0176. Alternatively: Pyruvate + CoA + Oxidized flavodoxin <=> Acetyl-CoA + CO2 + Reduced flavodoxin (R10866, EC 1.2.8.1). Catalysed by pyruvate-ferredoxin/flavodoxin oxidoreductase: Odosp_0176.
Step 2: Pyruvate => Phosphoenolpyruvate. ATP + Pyruvate + Orthophosphate <=> AMP + Phosphoenolpyruvate + Diphosphate (R00206, EC 2.7.9.1). Catalysed by pyruvate, orthophosphate dikinase: Odosp_3641.
Step 3: Phosphoenolpyruvate => Oxaloacetate. Reaction R00345. No gene is listed for this step.
* Alternative to steps 2-3: Pyruvate => Oxaloacetate. ATP + Pyruvate + HCO3- <=> ADP + Orthophosphate + Oxaloacetate (R00344, EC 6.4.1.1). Catalysed by pyruvate carboxylase subunit B: Odosp_1622.
Step 4: Oxaloacetate => (S)-Malate. (S)-Malate + NAD+ <=> Oxaloacetate + NADH + H+ (R00342, EC 1.1.1.37). Catalysed by malate dehydrogenase: Odosp_3284.
Step 5: (S)-Malate <=> Fumarate. (S)-Malate <=> Fumarate + H2O (R01082, EC 4.2.1.2). Catalysed by fumarate hydratase, class I: Odosp_0532.
Step 6: Fumarate <=> Succinate. Quinone + Succinate <=> Hydroquinone + Fumarate (R02164, EC 1.3.5.1). Catalysed by succinate dehydrogenase flavoprotein subunit: Odosp_3236; succinate dehydrogenase iron-sulfur subunit: Odosp_3235; succinate dehydrogenase cytochrome b subunit: Odosp_3237.
Step 7: Succinate => Succinyl-CoA. Reaction R00405. No gene is listed for this step.
Step 8: Succinyl-CoA => 2-Oxoglutarate. 2 Reduced ferredoxin + Succinyl-CoA + CO2 + 2 H+ <=> 2 Oxidized ferredoxin + 2-Oxoglutarate + CoA (R01197, EC 1.2.7.11, 1.2.7.3). Catalysed by 2-oxoglutarate/2-oxoacid ferredoxin oxidoreductase subunit alpha: Odosp_2299, Odosp_3201; 2-oxoglutarate/2-oxoacid ferredoxin oxidoreductase subunit beta: Odosp_2298, Odosp_3200; 2-oxoglutarate ferredoxin oxidoreductase subunit delta: Odosp_3202; 2-oxoglutarate ferredoxin oxidoreductase subunit gamma: Odosp_3199.
Step 9: 2-Oxoglutarate => Isocitrate. Reaction R00267. No gene is listed for this step.
Step 10: Isocitrate => cis-Aconitate. Reaction R01900. No gene is listed for this step.
Step 11: cis-Aconitate => Citrate. Reaction R01325. No gene is listed for this step.
Step 12: Citrate => (3S)-Citryl-CoA. Reaction R01322. No gene is listed for this step.
Step 13: (3S)-Citryl-CoA => Oxaloacetate + Acetyl-CoA. Reaction R00354. No gene is listed for this step.

Further reactions
* Acetyl-CoA => Malonyl-CoA. ATP + Acetyl-CoA + HCO3- <=> ADP + Orthophosphate + Malonyl-CoA (R00742, EC 6.4.1.2). Catalysed by acetyl-CoA carboxylase, biotin carboxylase subunit: Odosp_2064.
* (S)-Methylmalonyl-CoA => (R)-Methylmalonyl-CoA. (R)-Methylmalonyl-CoA <=> (S)-Methylmalonyl-CoA (R02765, EC 5.1.99.1). Catalysed by methylmalonyl-CoA/ethylmalonyl-CoA epimerase: Odosp_1048.
* (R)-Methylmalonyl-CoA <=> Succinyl-CoA (R00833, EC 5.4.99.2). Catalysed by methylmalonyl-CoA mutase: Odosp_1536, Odosp_1537.
* 4-Hydroxybutyryl-CoA => Crotonoyl-CoA. 4-Hydroxybutyryl-CoA <=> Crotonoyl-CoA + H2O (R10782, EC 4.2.1.120). Catalysed by 4-hydroxybutyryl-CoA dehydratase / vinylacetyl-CoA-Delta-isomerase: Odosp_2062.
* Formate + Tetrahydrofolate => 10-Formyltetrahydrofolate. Tetrahydrofolate + Formate + ATP <=> ADP + Orthophosphate + 10-Formyltetrahydrofolate (R00943, EC 6.3.4.3). Catalysed by formate--tetrahydrofolate ligase: Odosp_0757.
* 10-Formyltetrahydrofolate => 5,10-Methenyltetrahydrofolate. 5,10-Methenyltetrahydrofolate + H2O <=> 10-Formyltetrahydrofolate + H+ (R01655, EC 3.5.4.9). Catalysed by methylenetetrahydrofolate dehydrogenase (NADP+) / methenyltetrahydrofolate cyclohydrolase: Odosp_3394.
* 5,10-Methenyltetrahydrofolate => 5,10-Methylenetetrahydrofolate. 5,10-Methylenetetrahydrofolate + NADP+ <=> 5,10-Methenyltetrahydrofolate + NADPH (R01220, EC 1.5.1.5). Catalysed by methylenetetrahydrofolate dehydrogenase (NADP+) / methenyltetrahydrofolate cyclohydrolase: Odosp_3394.
* 5,10-Methylenetetrahydrofolate => 5-Methyltetrahydrofolate. 5-Methyltetrahydrofolate + NAD+ <=> 5,10-Methylenetetrahydrofolate + NADH + H+ (R07168, EC 1.5.1.54). Catalysed by methylenetetrahydrofolate reductase (NADH): Odosp_3415.

This pathway is Carbon fixation pathways in prokaryotes - Odoribacter splanchnicus.
KEGG pathway osp00720
Class: Metabolism > Energy metabolism

Carbon fixation is an important pathway for autotrophs living in various environments. Plants and cyanobacteria fix CO2 as organic compounds using solar energy mainly by the reductive pentose phosphate cycle (also called Calvin cycle, Calvin-Benson cycle, or Calvin-Benson-Bassham cycle). There are, at least, five additional carbon fixation pathways known to exist in autotrophic bacteria and archaea, which differ in reducing compounds, energy source, and oxygen sensitivity of enzymes. (i) The reductive citric acid cycle (Arnon-Buchanan cycle) is found in microaerophiles and anaerobes, such as green sulfur bacteria. In one complete turn of this cycle, four molecules of CO2 are fixed by the enzymes that are sensitive to oxygen, resulting in the production of one molecule of oxaloacetate, which is itself an intermediate of the cycle. (ii) The reductive acetyl-CoA pathway (Wood-Ljungdahl pathway) is found in strictly anaerobic bacteria and archaea (Proteobacteria, Planctomycetes, Spirochaetes, and Euryarchaeota), some of which are methane-forming. A bifunctional enzyme, carbon monoxide dehydrogenase/acetyl-CoA synthase, catalyzes the reactions from CO2 to CO and from CO2 to a methyl group, and then to generate acetyl-CoA. (iii) The 3-hydroxypropionate bicycle is found in some green non-sulphur bacteria of the family Chloroflexaceae. In one complete turn of this bicycle, three molecules of bicarbonate are converted into one molecule of pyruvate. In addition, this bicycle provides the secondary benefit of useful intermediates for biosynthesis: acetyl-CoA, glyoxylate, and succinyl-CoA. (iv) The hydroxypropionate-hydroxybutyrate cycle is found in aerobic Crenarchaeota, Acidianus, Metallosphaera, and Sulfolobales. Some of the intermediates and the carboxylation reactions are the same as in the 3-hydroxypropionate bicycle. One complete turn of this cycle generates two molecules of acetyl-CoA, one of which is reutilized in the the cycle and the other is removed for cell material biosynthesis. (v) The dicarboxylate-hydroxybutyrate cycle was named after its intermediates: succinate (a kind of dicarboxylate) and hydroxybutyrate. This cycle has been found only in Ignicoccus hospitals, a strictly anaerobic hyperthermophilic archaea. Recent genome study suggests that this cycle may exist in Desulfurococcales (to which Ignicoccus belongs) and Thermoproteales (a taxon close to the origin of archaea). The first half of the cycle, from acetyl-CoA to succinate-CoA, corresponds to the reductive citric acid cycle and the latter half of the cycle, from succinate-CoA to two molecules of acetyl-CoA, corresponds to the hydroxypropionate-hydroxybutyrate cycle.

Modules complete in this genome
* Phosphate acetyltransferase-acetate kinase pathway, acetyl-CoA => acetate (M00579)
